Calcific Pancreatitis
Mus musculus, Rat Genome Database disease ontology annotations

Identifier: DOID:9005013
Synonyms: calcific chronic pancreatitis; chronic calcifying pancreatitis
Parent terms: is a chronic pancreatitis
Evidence codes: ISO sequence orthology

Genes annotated directly (2):
- Reg1 (regenerating islet-derived 1): ISO PMID:3147713
- Cftr (CF transmembrane conductance regulator): ISO from ClinVar PMID:11379874
